L-cysteine biosynthesis in Caballeronia telluris

Class: Amino-acid biosynthesis. Proteins placed by automatic annotation (unreviewed entries).

Sub-pathway: L-cysteine from L-serine
Step 1 of 2: serine O-acetyltransferase (EC 2.3.1.30). Genes: AWB66_00629 (A0A158F8F8)
  L-serine + acetyl-CoA = O-acetyl-L-serine + CoA [RHEA:24560]
Step 2 of 2: cysteine synthase (EC 2.5.1.47). Genes: AWB66_04885 (A0A158JXW9), AWB66_05653 (A0A158K8V7)
  O-acetyl-L-serine + hydrogen sulfide = L-cysteine + acetate [RHEA:14829]
